Organism: Polynucleobacter wuianus. Proteins placed by automatic annotation (unreviewed entries).

Sub-pathway: GDP-L-fucose from GDP-alpha-D-mannose
Step 2 of 2: GDP-L-fucose synthase (EC 1.1.1.271). Genes: fcl (A8O14_01620, A0A191UDD1)
  GDP-beta-L-fucose + NADP(+) = GDP-4-dehydro-alpha-D-rhamnose + NADPH + H(+) [RHEA:18885]

Pathway: GDP-L-fucose biosynthesis via de novo pathway (nucleotide-sugar biosynthesis) in Polynucleobacter wuianus.
